Purine metabolism - Drosophila willistoni
KEGG pathway dwi00230
Organism: Drosophila willistoni (Eukaryotes > Animals > Insects > Diptera)
Genes are placed on KEGG's reference pathway by orthology. The organism may not use every step.
Class: Metabolism > Nucleotide metabolism

De novo purine biosynthesis, PRPP + glutamine => IMP (module M00048, complete in this genome)
Step 1: 5-Phospho-alpha-D-ribose 1-diphosphate + L-Glutamine => 5-Phosphoribosylamine. 5-Phosphoribosylamine + Diphosphate + L-Glutamate <=> L-Glutamine + 5-Phospho-alpha-D-ribose 1-diphosphate + H2O (R01072, EC 2.4.2.14). Catalysed by amidophosphoribosyltransferase: 6645140, 6648015.
Step 2: 5-Phosphoribosylamine => 5'-Phosphoribosylglycinamide. ATP + 5-Phosphoribosylamine + Glycine <=> ADP + Orthophosphate + 5'-Phosphoribosylglycinamide (R04144, EC 6.3.4.13). Catalysed by phosphoribosylamine--glycine ligase / phosphoribosylglycinamide formyltransferase / phosphoribosylformylglycinamidine cyclo-ligase: Gart (6642061).
Step 3: 5'-Phosphoribosylglycinamide => 5'-Phosphoribosyl-N-formylglycinamide. 10-Formyltetrahydrofolate + 5'-Phosphoribosylglycinamide <=> Tetrahydrofolate + 5'-Phosphoribosyl-N-formylglycinamide (R04325, EC 2.1.2.2). Catalysed by phosphoribosylamine--glycine ligase / phosphoribosylglycinamide formyltransferase / phosphoribosylformylglycinamidine cyclo-ligase: Gart.
Step 4: 5'-Phosphoribosyl-N-formylglycinamide => 2-(Formamido)-N1-(5'-phosphoribosyl)acetamidine. ATP + 5'-Phosphoribosyl-N-formylglycinamide + L-Glutamine + H2O <=> ADP + Orthophosphate + 2-(Formamido)-N1-(5'-phosphoribosyl)acetamidine + L-Glutamate (R04463, EC 6.3.5.3). Catalysed by phosphoribosylformylglycinamidine synthase: Pfas (6642314).
Step 5: 2-(Formamido)-N1-(5'-phosphoribosyl)acetamidine => Aminoimidazole ribotide. ATP + 2-(Formamido)-N1-(5'-phosphoribosyl)acetamidine <=> ADP + Orthophosphate + Aminoimidazole ribotide (R04208, EC 6.3.3.1). Catalysed by phosphoribosylamine--glycine ligase / phosphoribosylglycinamide formyltransferase / phosphoribosylformylglycinamidine cyclo-ligase: Gart.
Step 6: Aminoimidazole ribotide => 5-Carboxyamino-1-(5-phospho-D-ribosyl)imidazole. Reaction R07404. No gene is listed for this step.
Step 7: 5-Carboxyamino-1-(5-phospho-D-ribosyl)imidazole <=> 1-(5-Phospho-D-ribosyl)-5-amino-4-imidazolecarboxylate. Reaction R07405. No gene is listed for this step.
* Alternative to steps 6-7: Aminoimidazole ribotide <=> 1-(5-Phospho-D-ribosyl)-5-amino-4-imidazolecarboxylate. 1-(5-Phospho-D-ribosyl)-5-amino-4-imidazolecarboxylate <=> Aminoimidazole ribotide + CO2 (R04209, EC 4.1.1.21). Catalysed by phosphoribosylaminoimidazole carboxylase / phosphoribosylaminoimidazole-succinocarboxamide synthase: Paics (6644514).
Step 8: 1-(5-Phospho-D-ribosyl)-5-amino-4-imidazolecarboxylate <=> 1-(5'-Phosphoribosyl)-5-amino-4-(N-succinocarboxamide)-imidazole. ATP + 1-(5-Phospho-D-ribosyl)-5-amino-4-imidazolecarboxylate + L-Aspartate <=> ADP + Orthophosphate + 1-(5'-Phosphoribosyl)-5-amino-4-(N-succinocarboxamide)-imidazole (R04591, EC 6.3.2.6). Catalysed by phosphoribosylaminoimidazole carboxylase / phosphoribosylaminoimidazole-succinocarboxamide synthase: Paics.
Step 9: 1-(5'-Phosphoribosyl)-5-amino-4-(N-succinocarboxamide)-imidazole <=> 1-(5'-Phosphoribosyl)-5-amino-4-imidazolecarboxamide. 1-(5'-Phosphoribosyl)-5-amino-4-(N-succinocarboxamide)-imidazole <=> Fumarate + 1-(5'-Phosphoribosyl)-5-amino-4-imidazolecarboxamide (R04559, EC 4.3.2.2). Catalysed by adenylosuccinate lyase: Adsl (6651618).
Step 10: 1-(5'-Phosphoribosyl)-5-amino-4-imidazolecarboxamide => 1-(5'-Phosphoribosyl)-5-formamido-4-imidazolecarboxamide. 10-Formyltetrahydrofolate + 1-(5'-Phosphoribosyl)-5-amino-4-imidazolecarboxamide <=> Tetrahydrofolate + 1-(5'-Phosphoribosyl)-5-formamido-4-imidazolecarboxamide (R04560, EC 2.1.2.3). Catalysed by phosphoribosylaminoimidazolecarboxamide formyltransferase / IMP cyclohydrolase: 6650656.
Step 11: 1-(5'-Phosphoribosyl)-5-formamido-4-imidazolecarboxamide <=> IMP. IMP + H2O <=> 1-(5'-Phosphoribosyl)-5-formamido-4-imidazolecarboxamide (R01127, EC 3.5.4.10). Catalysed by phosphoribosylaminoimidazolecarboxamide formyltransferase / IMP cyclohydrolase: 6650656.

Adenine ribonucleotide degradation, AMP => Urate (module M00958, complete in this genome)
Step 1: AMP => IMP. AMP + H2O <=> IMP + Ammonia (R00181, EC 3.5.4.6). Catalysed by AMP deaminase: 6648706.
Step 2: IMP => Inosine. IMP + H2O <=> Inosine + Orthophosphate (R01126, EC 3.1.3.5). Catalysed by 5'-nucleotidase: 6637999, Nt5b (6648255); 5'-nucleotidase: 111519581, 6652148, veil (6652150).
Step 3: From the substrate of step 1: AMP => Adenosine. AMP + H2O <=> Adenosine + Orthophosphate (R00183, EC 3.1.3.5). Catalysed by 5'-nucleotidase: 6637999, Nt5b; 5'-nucleotidase: 111519581, 6652148, veil.
Step 4: Adenosine => Inosine. Adenosine + H2O <=> Inosine + Ammonia (R01560, EC 3.5.4.4). Catalysed by adenosine deaminase CECR1: Adgf-E (6639844), Adgf-A2 (6646306), Adgf-A (6646307), Adgf-B (6646308), Adgf-D (6650402), Adgf-C (6650403).
Step 5: Inosine <=> Hypoxanthine. Inosine + Orthophosphate <=> Hypoxanthine + alpha-D-Ribose 1-phosphate (R01863, EC 2.4.2.1). Catalysed by purine-nucleoside phosphorylase: 6645155, 6652195.
Step 6: Hypoxanthine => Xanthine. Hypoxanthine + NAD+ + H2O <=> Xanthine + NADH + H+ (R01768, EC 1.17.1.4). Catalysed by xanthine dehydrogenase/oxidase: AOX3 (6647368), AOX2 (6647369), AOX1 (6647370), ry (6648051). Alternatively: Hypoxanthine + Oxygen + H2O <=> Xanthine + Hydrogen peroxide (R01769, EC 1.17.3.2). Catalysed by xanthine dehydrogenase/oxidase: AOX3, AOX2, AOX1, ry.
Step 7: Xanthine => Urate. Xanthine + NAD+ + H2O <=> Urate + NADH + H+ (R02103, EC 1.17.1.4). Catalysed by xanthine dehydrogenase/oxidase: AOX3, AOX2, AOX1, ry. Alternatively: Xanthine + H2O + Oxygen <=> Urate + Hydrogen peroxide (R02107, EC 1.17.3.2). Catalysed by xanthine dehydrogenase/oxidase: AOX3, AOX2, AOX1, ry.

Guanine ribonucleotide biosynthesis, IMP => GDP,GTP (module M00050, complete in this genome)
Step 1: IMP => Xanthosine 5'-phosphate. IMP + NAD+ + H2O <=> Xanthosine 5'-phosphate + NADH + H+ (R01130, EC 1.1.1.205). Catalysed by IMP dehydrogenase: ras (6638048).
Step 2: Xanthosine 5'-phosphate => GMP. ATP + Xanthosine 5'-phosphate + Ammonia <=> AMP + Diphosphate + GMP (R01230, EC 6.3.5.2). Catalysed by GMP synthase (glutamine-hydrolysing): bur (6646613). Alternatively: ATP + Xanthosine 5'-phosphate + L-Glutamine + H2O <=> AMP + Diphosphate + GMP + L-Glutamate (R01231, EC 6.3.5.2). Catalysed by GMP synthase (glutamine-hydrolysing): bur.
Step 3: GMP <=> GDP. ATP + GMP <=> ADP + GDP (R00332, EC 2.7.4.8). Catalysed by guanylate kinase: 6639149.
Step 4: GDP <=> GTP. ATP + GDP <=> ADP + GTP (R00330, EC 2.7.4.6). Catalysed by nucleoside-diphosphate kinase: awd (6648171), 6650722, nmdyn-D7 (6651049), nmdyn-D6 (6652880).

Guanine ribonucleotide degradation, GMP => Urate (module M00959, complete in this genome)
Step 1: GMP => Guanosine. GMP + H2O <=> Guanosine + Orthophosphate (R01227, EC 3.1.3.5). Catalysed by 5'-nucleotidase: 6637999, Nt5b; 5'-nucleotidase: 111519581, 6652148, veil.
Step 2: Guanosine <=> Guanine. Guanosine + Orthophosphate <=> Guanine + alpha-D-Ribose 1-phosphate (R02147, EC 2.4.2.1). Catalysed by purine-nucleoside phosphorylase: 6645155, 6652195.
Step 3: Guanine => Xanthine. Guanine + H2O <=> Xanthine + Ammonia (R01676, EC 3.5.4.3). Catalysed by guanine deaminase: DhpD (6647156).
Step 4: Xanthine => Urate. Reaction R02103 (AOX3, AOX2, AOX1, ry), as in step 7 of module M00958. Alternatively: Reaction R02107 (AOX3, AOX2, AOX1, ry), as in step 7 of module M00958.

Adenine ribonucleotide biosynthesis, IMP => ADP,ATP (module M00049, complete in this genome)
Step 1: IMP => N6-(1,2-Dicarboxyethyl)-AMP. GTP + IMP + L-Aspartate <=> GDP + Orthophosphate + N6-(1,2-Dicarboxyethyl)-AMP (R01135, EC 6.3.4.4). Catalysed by adenylosuccinate synthase: Adss (6649587).
Step 2: N6-(1,2-Dicarboxyethyl)-AMP => AMP. N6-(1,2-Dicarboxyethyl)-AMP <=> Fumarate + AMP (R01083, EC 4.3.2.2). Catalysed by adenylosuccinate lyase: Adsl.
Step 3: AMP <=> ADP. ATP + AMP <=> 2 ADP (R00127, EC 2.7.4.3). Catalysed by adenylate kinase: 124459656, Ak2 (6640169), 6645207; adenylate kinase: Ak6 (6652375).
Step 4: ADP <=> ATP. ATP + NDP <=> ADP + Nucleoside triphosphate (R00331, EC 2.7.4.6). Catalysed by nucleoside-diphosphate kinase: awd, 6650722, nmdyn-D7, nmdyn-D6.

Deoxyribonucleotide biosynthesis, ADP/GDP/CDP/UDP => dATP/dGTP/dCTP/dUTP (module M00053, complete in this genome)
Step 1: ADP => dADP. dADP + Thioredoxin disulfide + H2O <=> Thioredoxin + ADP (R02017, EC 1.17.4.1). Catalysed by ribonucleoside-diphosphate reductase subunit M1: RnrL (6652768); ribonucleoside-diphosphate reductase subunit M2: RnrS (6643235).
Step 2: dADP <=> dATP. ATP + dADP <=> ADP + dATP (R01137, EC 2.7.4.6). Catalysed by nucleoside-diphosphate kinase: awd, 6650722, nmdyn-D7, nmdyn-D6.
Step 3: New starting compound: GDP => dGDP. dGDP + Thioredoxin disulfide + H2O <=> GDP + Thioredoxin (R02019, EC 1.17.4.1). Catalysed by ribonucleoside-diphosphate reductase subunit M1: RnrL; ribonucleoside-diphosphate reductase subunit M2: RnrS.
Step 4: dGDP <=> dGTP. ATP + dGDP <=> ADP + dGTP (R01857, EC 2.7.4.6). Catalysed by nucleoside-diphosphate kinase: awd, 6650722, nmdyn-D7, nmdyn-D6.
Step 5: New starting compound: CDP => dCDP. dCDP + Thioredoxin disulfide + H2O <=> Thioredoxin + CDP (R02024, EC 1.17.4.1). Catalysed by ribonucleoside-diphosphate reductase subunit M1: RnrL; ribonucleoside-diphosphate reductase subunit M2: RnrS.
Step 6: dCDP => dCTP. ATP + dCDP <=> ADP + dCTP (R02326, EC 2.7.4.6). Catalysed by nucleoside-diphosphate kinase: awd, 6650722, nmdyn-D7, nmdyn-D6.
Step 7: New starting compound: UDP => dUDP. dUDP + Thioredoxin disulfide + H2O <=> Thioredoxin + UDP (R02018, EC 1.17.4.1). Catalysed by ribonucleoside-diphosphate reductase subunit M1: RnrL; ribonucleoside-diphosphate reductase subunit M2: RnrS.
Step 8: dUDP => dUTP. ATP + dUDP <=> ADP + dUTP (R02331, EC 2.7.4.6). Catalysed by nucleoside-diphosphate kinase: awd, 6650722, nmdyn-D7, nmdyn-D6.

Purine degradation, xanthine => urea (module M00546, partly present)
Step 1: Xanthine => Urate. Reaction R02103 (AOX3, AOX2, AOX1, ry), as in step 7 of module M00958. Alternatively: Reaction R02107 (AOX3, AOX2, AOX1, ry), as in step 7 of module M00958.
Step 2: Urate => 5-Hydroxyisourate. Urate + Oxygen + H2O <=> 5-Hydroxyisourate + Hydrogen peroxide (R02106, EC 1.7.3.3). Catalysed by urate oxidase: 6644051, Uro (6644053).
Step 3: 5-Hydroxyisourate => 5-Hydroxy-2-oxo-4-ureido-2,5-dihydro-1H-imidazole-5-carboxylate. 5-Hydroxyisourate + H2O <=> 5-Hydroxy-2-oxo-4-ureido-2,5-dihydro-1H-imidazole-5-carboxylate (R06601, EC 3.5.2.17). Catalysed by 5-hydroxyisourate hydrolase: 6638301.
Step 4: 5-Hydroxy-2-oxo-4-ureido-2,5-dihydro-1H-imidazole-5-carboxylate => (S)-Allantoin. Reaction R06604. No gene is listed for this step.
Step 5: (S)-Allantoin <=> Allantoate. (S)-Allantoin + H2O <=> Allantoate (R02425, EC 3.5.2.5). Catalysed by allantoinase: 6641260.
Step 6: Allantoate <=> Urea. Reaction R02422. No gene is listed for this step.

Further reactions
* D-Ribose 5-phosphate => 5-Phospho-alpha-D-ribose 1-diphosphate. ATP + D-Ribose 5-phosphate <=> AMP + 5-Phospho-alpha-D-ribose 1-diphosphate (R01049, EC 2.7.6.1). Catalysed by ribose-phosphate pyrophosphokinase: Prps (6639532).
* 1-(5'-Phosphoribosyl)-5-amino-4-imidazolecarboxamide <=> 5-Amino-4-imidazolecarboxyamide. 1-(5'-Phosphoribosyl)-5-amino-4-imidazolecarboxamide + Diphosphate <=> 5-Amino-4-imidazolecarboxyamide + 5-Phospho-alpha-D-ribose 1-diphosphate (R04378, EC 2.4.2.7). Catalysed by adenine phosphoribosyltransferase: Aprt (6643089).
* Adenine <=> Deoxyadenosine. Deoxyadenosine + Orthophosphate <=> Adenine + 2-Deoxy-D-ribose 1-phosphate (R02557, EC 2.4.2.1). Catalysed by purine-nucleoside phosphorylase: 6645155, 6652195.
* Deoxyadenosine => dAMP. ATP + Deoxyadenosine <=> ADP + dAMP (R02089, EC 2.7.1.145). Catalysed by deoxynucleoside kinase: 6647251.
* dAMP <=> dADP. ATP + dAMP <=> ADP + dADP (R01547, EC 2.7.4.3). Catalysed by adenylate kinase: 124459656, Ak2, 6645207; adenylate kinase: Ak6.
* dAMP <=> Deoxyadenosine. dAMP + H2O <=> Deoxyadenosine + Orthophosphate (R02088, EC 3.1.3.5). Catalysed by 5'-nucleotidase: 6637999, Nt5b; 5'-nucleotidase: 111519581, 6652148, veil.
* Deoxyadenosine => Deoxyinosine. Deoxyadenosine + H2O <=> Deoxyinosine + Ammonia (R02556, EC 3.5.4.4). Catalysed by adenosine deaminase CECR1: Adgf-E, Adgf-A2, Adgf-A, Adgf-B, Adgf-D, Adgf-C.
* Deoxyinosine <=> Hypoxanthine. Deoxyinosine + Orthophosphate <=> Hypoxanthine + 2-Deoxy-D-ribose 1-phosphate (R02748, EC 2.4.2.1). Catalysed by purine-nucleoside phosphorylase: 6645155, 6652195.
* Adenine => 8-Hydroxyadenine. Adenine + NAD+ + H2O <=> 8-Hydroxyadenine + NADH + H+ (R12987, EC 1.17.1.4). Catalysed by xanthine dehydrogenase/oxidase: AOX3, AOX2, AOX1, ry.
* 8-Hydroxyadenine => 2,8-Dihydroxyadenine. 8-Hydroxyadenine + NAD+ + H2O <=> 2,8-Dihydroxyadenine + NADH + H+ (R12988, EC 1.17.1.4). Catalysed by xanthine dehydrogenase/oxidase: AOX3, AOX2, AOX1, ry.
* 8-Hydroxyadenine => 2,8-Dihydroxyadenine. 8-Hydroxyadenine + H2O + Oxygen <=> 2,8-Dihydroxyadenine + Hydrogen peroxide (R12990, EC 1.17.3.2). Catalysed by xanthine dehydrogenase/oxidase: AOX3, AOX2, AOX1, ry.
* Adenine => 8-Hydroxyadenine. Adenine + H2O + Oxygen <=> 8-Hydroxyadenine + Hydrogen peroxide (R12989, EC 1.17.3.2). Catalysed by xanthine dehydrogenase/oxidase: AOX3, AOX2, AOX1, ry.
* AMP <=> Adenine. AMP + Diphosphate <=> Adenine + 5-Phospho-alpha-D-ribose 1-diphosphate (R00190, EC 2.4.2.7). Catalysed by adenine phosphoribosyltransferase: Aprt.
* Adenosine <=> AMP. ATP + Adenosine <=> ADP + AMP (R00185, EC 2.7.1.20). Catalysed by adenosine kinase: Adk2 (6639513), Adk3 (6640276), Adk1 (6648147).
* Adenosine <=> Adenine. Adenosine + Orthophosphate <=> Adenine + alpha-D-Ribose 1-phosphate (R01561, EC 2.4.2.1). Catalysed by purine-nucleoside phosphorylase: 6645155, 6652195.
* Xanthosine 5'-phosphate => Xanthosine. Xanthosine 5'-phosphate + H2O <=> Xanthosine + Orthophosphate (R02719, EC 3.1.3.5). Catalysed by 5'-nucleotidase: 6637999, Nt5b; 5'-nucleotidase: 111519581, 6652148, veil.
* Xanthosine <=> Xanthine. Xanthosine + Orthophosphate <=> Xanthine + alpha-D-Ribose 1-phosphate (R02297, EC 2.4.2.1). Catalysed by purine-nucleoside phosphorylase: 6645155, 6652195.
* P1,P4-Bis(5'-adenosyl)tetraphosphate => ATP. P1,P4-Bis(5'-adenosyl)tetraphosphate + H2O <=> ATP + AMP (R00184, EC 3.6.1.17). Catalysed by bis(5'-nucleosidyl)-tetraphosphatase: Apf (6642607).
* ATP => ADP. ATP + H2O <=> ADP + Orthophosphate (R00086, EC 3.6.1.15). Catalysed by nucleoside-triphosphatase: 6645644.
* ATP => 3',5'-Cyclic AMP. ATP <=> 3',5'-Cyclic AMP + Diphosphate (R00089, EC 4.6.1.1). Catalysed by adenylate cyclase: 111518947, 6642514, ACXD (6645006); adenylate cyclase 1: rut (6653130); adenylate cyclase 2: Adcy2 (6638793); adenylate cyclase 3: Ac3 (6644450); adenylate cyclase 8: Adcy8 (6645098); adenylate cyclase 9: Ac13E (6641108).
* 3',5'-Cyclic AMP => AMP. 3',5'-Cyclic AMP + H2O <=> AMP (R00191, EC 3.1.4.17, 3.1.4.53). Catalysed by cAMP-specific phosphodiesterase 4: dnc (6638088); dual 3',5'-cyclic-AMP and -GMP phosphodiesterase 11: Pde11 (6644057); calcium/calmodulin-dependent 3',5'-cyclic nucleotide phosphodiesterase: Pde1c (6642209); high affinity cAMP-specific and IBMX-insensitive 3',5'-cyclic phosphodiesterase 8: Pde8 (6652257).
* GDP => GMP. GDP + H2O <=> GMP + Orthophosphate (R00328, EC 3.6.1.6). Catalysed by ectonucleoside triphosphate diphosphohydrolase 5/6: NTPase (6646760); soluble calcium-activated nucleotidase 1: 6646894.
* dGTP => dGMP. dGTP + H2O <=> dGMP + Diphosphate (R01855, EC 3.6.1.-). Catalysed by XTP/dITP diphosphohydrolase: 6644302.
* dGMP <=> Deoxyguanosine. dGMP + H2O <=> Deoxyguanosine + Orthophosphate (R01968, EC 3.1.3.5). Catalysed by 5'-nucleotidase: 6637999, Nt5b; 5'-nucleotidase: 111519581, 6652148, veil.
* Deoxyguanosine <=> dGMP. ATP + Deoxyguanosine <=> ADP + dGMP (R01967, EC 2.7.1.145). Catalysed by deoxynucleoside kinase: 6647251.
* dGMP <=> dGDP. ATP + dGMP <=> ADP + dGDP (R02090, EC 2.7.4.8). Catalysed by guanylate kinase: 6639149.
* N6-Succino-2-amino-2'-deoxyadenylate => dZMP. N6-Succino-2-amino-2'-deoxyadenylate <=> dZMP + Fumarate (R12851, EC 4.3.2.2). Catalysed by adenylosuccinate lyase: Adsl.
* dZMP => dZDP. dZMP + ATP <=> dZDP + ADP (R12852, EC 2.7.4.8). Catalysed by guanylate kinase: 6639149.
* dZDP => dZTP. dZDP + ATP <=> dZTP + ADP (R12853, EC 2.7.4.6). Catalysed by nucleoside-diphosphate kinase: awd, 6650722, nmdyn-D7, nmdyn-D6.
* Deoxyguanosine <=> Guanine. Deoxyguanosine + Orthophosphate <=> Guanine + 2-Deoxy-D-ribose 1-phosphate (R01969, EC 2.4.2.1). Catalysed by purine-nucleoside phosphorylase: 6645155, 6652195.
* Guanosine 3'-diphosphate 5'-triphosphate <=> Guanosine 3',5'-bis(diphosphate). Guanosine 3'-diphosphate 5'-triphosphate + H2O <=> Guanosine 3',5'-bis(diphosphate) + Orthophosphate (R03409, EC 3.6.1.11). Catalysed by exopolyphosphatase: 6648520, 6653132.
* Guanosine 3',5'-bis(diphosphate) <=> GDP. Guanosine 3',5'-bis(diphosphate) + H2O <=> GDP + Diphosphate (R00336, EC 3.1.7.2). Catalysed by guanosine-3',5'-bis(diphosphate) 3'-pyrophosphohydrolase: Mesh1 (6649601).
* GTP => 3',5'-Cyclic GMP. GTP <=> 3',5'-Cyclic GMP + Diphosphate (R00434, EC 4.6.1.1, 4.6.1.2). Catalysed by adenylate cyclase: 111518947, 6642514, ACXD; guanylate cyclase, other: Gyc32E (6641960), 6645413, Gyc88E (6650560), Gyc89Da (6650740), 6651739; adenylate cyclase 1: rut; adenylate cyclase 2: Adcy2; adenylate cyclase 3: Ac3; adenylate cyclase 8: Adcy8; adenylate cyclase 9: Ac13E; guanylate cyclase soluble subunit alpha: Gycalpha99B (6647577); guanylate cyclase soluble subunit beta: Gycbeta100B (6649546); guanylate cyclase 2F: 6650233; atrial natriuretic peptide receptor 1: 6647109, 6652399.
* 3',5'-Cyclic GMP => GMP. 3',5'-Cyclic GMP + H2O <=> GMP (R01234, EC 3.1.4.17, 3.1.4.35). Catalysed by dual 3',5'-cyclic-AMP and -GMP phosphodiesterase 11: Pde11; calcium/calmodulin-dependent 3',5'-cyclic nucleotide phosphodiesterase: Pde1c; retinal rod rhodopsin-sensitive cGMP 3',5'-cyclic phosphodiesterase subunit delta: PrBP (6646779); high affinity cGMP-specific 3',5'-cyclic phosphodiesterase 9: 6638071; cGMP-specific 3',5'-cyclic phosphodiesterase, invertebrate: 6647390.
* GTP => P1,P4-Bis(5'-guanosyl) tetraphosphate. P1,P4-Bis(5'-guanosyl) tetraphosphate + H2O <=> GTP + GMP (R01232, EC 3.6.1.17). Catalysed by bis(5'-nucleosidyl)-tetraphosphatase: Apf.
* IDP <=> ITP. ATP + IDP <=> ADP + ITP (R00722, EC 2.7.4.6). Catalysed by nucleoside-diphosphate kinase: awd, 6650722, nmdyn-D7, nmdyn-D6.
* ITP => IMP. ITP + H2O <=> IMP + Diphosphate (R00720, EC 3.6.1.66). Catalysed by XTP/dITP diphosphohydrolase: 6644302.
* IDP => IMP. IDP + H2O <=> IMP + Orthophosphate (R00961, EC 3.6.1.6). Catalysed by ectonucleoside triphosphate diphosphohydrolase 5/6: NTPase; soluble calcium-activated nucleotidase 1: 6646894.
* ADP-ribose => D-Ribose 5-phosphate. ADP-ribose + H2O <=> AMP + D-Ribose 5-phosphate (R01054, EC 3.6.1.13). Catalysed by ADP-ribose diphosphatase: 6643172.
* alpha-D-Ribose 1-phosphate <=> D-Ribose 5-phosphate (R01057, EC 5.4.2.2, 5.4.2.7). Catalysed by phosphoglucomutase: Pgm1 (6639068), Pgm2a (6652286); phosphoglucomutase / phosphopentomutase: 6652276.
* P1,P4-Bis(5'-xanthosyl) tetraphosphate => XTP. P1,P4-Bis(5'-xanthosyl) tetraphosphate + H2O <=> XTP + Xanthosine 5'-phosphate (R02805, EC 3.6.1.17). Catalysed by bis(5'-nucleosidyl)-tetraphosphatase: Apf.
* XTP => Xanthosine 5'-phosphate. XTP + H2O <=> Xanthosine 5'-phosphate + Diphosphate (R02720, EC 3.6.1.66). Catalysed by XTP/dITP diphosphohydrolase: 6644302.
* dIDP <=> dITP. ATP + dIDP <=> ADP + dITP (R03530, EC 2.7.4.6). Catalysed by nucleoside-diphosphate kinase: awd, 6650722, nmdyn-D7, nmdyn-D6.
* dITP => 2'-Deoxyinosine 5'-phosphate. dITP + H2O <=> 2'-Deoxyinosine 5'-phosphate + Diphosphate (R03531, EC 3.6.1.66). Catalysed by XTP/dITP diphosphohydrolase: 6644302.
* Sulfate => Adenylyl sulfate. ATP + Sulfate <=> Diphosphate + Adenylyl sulfate (R00529, EC 2.7.7.4). Catalysed by 3'-phosphoadenosine 5'-phosphosulfate synthase: Papss (6639100).
* Adenylyl sulfate => 3'-Phosphoadenylyl sulfate. ATP + Adenylyl sulfate <=> ADP + 3'-Phosphoadenylyl sulfate (R00509, EC 2.7.1.25). Catalysed by 3'-phosphoadenosine 5'-phosphosulfate synthase: Papss.

Modules complete in this genome
* De novo purine biosynthesis, PRPP + glutamine => IMP (M00048)
* Adenine ribonucleotide biosynthesis, IMP => ADP,ATP (M00049)
* Guanine ribonucleotide biosynthesis, IMP => GDP,GTP (M00050)
* Deoxyribonucleotide biosynthesis, ADP/GDP/CDP/UDP => dATP/dGTP/dCTP/dUTP (M00053)
* PRPP biosynthesis, ribose-5P => PRPP (M00005)
* Guanine ribonucleotide degradation, GMP => Urate (M00959)
* Adenine ribonucleotide degradation, AMP => Urate (M00958)
